A pathway in Pan troglodytes.

How the pathway is wired (the order is not curated; it follows the arrows of the diagram):
1. [Cell Adhesion] is linked to NOTCH non-canonical targets
2. Ligands (DLL4, JAG2, JAG1, DLL3, DLK1, DLK2, MFAP1, DLL1, MFAP2, CNTN6, DNER) binds (NOTCH3, NOTCH1, NOTCH2, NOTCH4)
3. (NOTCH3, NOTCH1, NOTCH2, NOTCH4) modifies NICD (promoted by (PSEN2, PSEN1), ADAM10)
4. NICD -> NICD (MAML2:RBPJ:MAML1:MAML3 complex)
5. NICD -> NICD (CHUK)
6. NICD -> NICD (LEF1)
7. NICD -> NICD (RRAS)
8. NICD (MAML2:RBPJ:MAML1:MAML3 complex) -> Canonical target genes (HES1, HEY1)
9. NICD (CHUK) -> [NF-kB Pathway]
10. [NF-kB Pathway] is linked to NOTCH non-canonical targets
11. NICD (LEF1) -> [Unknown] [nucleus]
12. [Unknown] [nucleus] is linked to NOTCH non-canonical targets

Members (27): MAML2, DLL4, JAG2, JAG1, DLL3, DLK1, RBPJ, HES1, LEF1, DLK2, RRAS, MFAP1, DLL1, PSEN2, MFAP2, CHUK, CNTN6, MAML1, HEY1, DNER, MAML3, PSEN1, ADAM10, NOTCH3, NOTCH1, NOTCH2, NOTCH4

This is the pathway: Canonical and non-canonical Notch signaling
Organism: Pan troglodytes. WikiPathways WP3845.
This pathway was inferred from Homo sapiens pathway WP3845.gpml (WP3845_r141035) with a 100.0% conversion rate.
Classified as: signaling pathway; Notch signaling pathway

This pathway is based on figure 1 of "Alteration of Notch signaling in skeletal development and disease" (see bibliography). In the NOTCH signaling pathway, mammals have 11 ligands (JAG, DLL, DLK, etc.) and 4 NOTCH receptors (NOTCH1,2,3,4). The pathway is activated by the interaction between a ligand in a ligand expressing cell and a NOTCH receptor in an adjacent, receptor expressing cell.  At this point, proteases (ADAM10 and PSEN1/2) cleave the intracellular domain (NICD) of the NOTCH protein from the extracellular domain (NECD). In the canonical pathway, NICD travels into the nucleus where it forms a transcription complex with other proteins (RBPJ and MAML1,2,3). This transcriptional complex regulates the transcription of downstream canonical target genes, such as HES1 and HEY1. In the non-canonical pathway, otherwise known as RBPJ-independent NOTCH signaling, NOTCH can activate through R-Ras to promote cell adhesion. Alternatively, NOTCH may interact with IKKa in the NF-kB pathway, or LEF1 in the Wnt pathway.While the role that the canonical NOTCH pathway plays in skeletal biology is well understood, our understanding of the role of the non-canonical pathway remains primitive.

Linked pathways: NF-kB Pathway; Unknown; Cell Adhesion
Diagram labels: Signal receiving cell; Signal sending cell; Nucleus; Cytoplasm
Notes on components:
- [Unknown]: Identifier Not Found
- [Cell Adhesion]: Identifier Not Found
References:
- Tao J et al. (2010) Alteration of Notch signaling in skeletal development and disease. Ann N Y Acad Sci. PMID 20392245